RNA processing > organelle machinery > RNA modification > C-to-U RNA editing > RNA editing factor (ORRM)
Zea mays, MapMan bin assignment (MapMan store resource 537)

Identifier: 16.6.2.2.2
Parent bin: RNA processing > organelle machinery > RNA modification > C-to-U RNA editing

Genes assigned to this bin (5):
LOC100191146, LOC100191295, LOC100283778, LOC100283837, LOC100284207
